DNA replication - Caenibius sp. WL
KEGG pathway caen03030
Organism: Caenibius sp. WL (Prokaryotes > Bacteria > Alphaproteobacteria > Caenibius)
The steps and any description are KEGG's general ones. This genome's genes are matched to them by orthology.
Only part of this genome's gene assignments is listed here.
Class: Genetic Information Processing > Replication and repair

A complex network of interacting proteins and enzymes is required for DNA replication. Generally, DNA replication follows a multistep enzymatic pathway. At the DNA replication fork, a DNA helicase (DnaB or MCM complex) precedes the DNA synthetic machinery and unwinds the duplex parental DNA in cooperation with the SSB or RPA. On the leading strand, replication occurs continuously in a 5 to 3 direction, whereas on the lagging strand, DNA replication occurs discontinuously by synthesis and joining of short Okazaki fragments. In prokaryotes, the leading strand replication apparatus consists of a DNA polymerase (pol III core), a sliding clamp (beta), and a clamp loader (gamma delta complex). The DNA primase (DnaG) is needed to form RNA primers. Normally, during replication of the lagging-strand DNA template, an RNA primer is removed either by an RNase H or by the 5 to 3 exonuclease activity of DNA pol I, and the DNA ligase joins the Okazaki fragments. In eukaryotes, three DNA polymerases (alpha, delta, and epsilon) have been identified. DNA primase forms a permanent complex with DNA polymerase alpha. PCNA and RFC function as a clamp and a clamp loader. FEN 1 and RNase H1 remove the RNA from the Okazaki fragments and DNA ligase I joins the DNA.

Genes:
- ligA (K5X80_09300): NAD-dependent DNA ligase LigA [K01972; EC 6.5.1.2]
- K5X80_00140: replicative DNA helicase [K02314; EC 5.6.2.3]
- dnaG (K5X80_10810): DNA primase [K02316; EC 2.7.7.101]
- polA (K5X80_06160): DNA polymerase I [K02335; EC 2.7.7.7]
- dnaE (K5X80_09450): DNA polymerase III subunit alpha [K02337; EC 2.7.7.7]
- dnaN (K5X80_09265): DNA polymerase III subunit beta [K02338; EC 2.7.7.7]
- K5X80_06820: DNA polymerase III subunit chi [K02339; EC 2.7.7.7]
- K5X80_03050: DNA polymerase III subunit delta [K02340; EC 2.7.7.7]
- K5X80_10180: DNA polymerase III subunit delta' [K02341; EC 2.7.7.7]
- dnaQ (K5X80_02330): DNA polymerase III subunit epsilon [K02342; EC 2.7.7.7]
- K5X80_11830: DNA polymerase III subunit gamma/tau [K02343; EC 2.7.7.7]
- ssb (K5X80_01640): single-stranded DNA-binding protein [K03111]
- rnhA (K5X80_15355): ribonuclease HI [K03469; EC 3.1.26.4]
- K5X80_07600: ribonuclease HII [K03470; EC 3.1.26.4]
